Organism: Pseudonocardia bannensis. Proteins placed by automatic annotation (unreviewed entries).

Sub-pathway: 2-amino-4-hydroxy-6-hydroxymethyl-7,8-dihydropteridine diphosphate from 7,8-dihydroneopterin triphosphate
Step 3 of 4: dihydroneopterin aldolase (EC 4.1.2.25). Genes: folB (HF519_19685, A0A848DMN3)
  7,8-dihydroneopterin = 6-hydroxymethyl-7,8-dihydropterin + glycolaldehyde [RHEA:10540]
Step 4 of 4: 2-amino-4-hydroxy-6-hydroxymethyldihydropteridine diphosphokinase (EC 2.7.6.3). Genes: folK (HF519_19690, A0A848DLW9)
  6-hydroxymethyl-7,8-dihydropterin + ATP = (7,8-dihydropterin-6-yl)methyl diphosphate + AMP + H(+) [RHEA:11412]

Sub-pathway: 7,8-dihydrofolate from 2-amino-4-hydroxy-6-hydroxymethyl-7,8-dihydropteridine diphosphate and 4-aminobenzoate
Step 1 of 2: dihydropteroate synthase (EC 2.5.1.15). Genes: folP (HF519_19680, A0A848DMH4)
  (7,8-dihydropterin-6-yl)methyl diphosphate + 4-aminobenzoate = 7,8-dihydropteroate + diphosphate [RHEA:19949]

Pathway: tetrahydrofolate biosynthesis (cofactor biosynthesis) in Pseudonocardia bannensis.
